L-proline degradation into L-glutamate in Caballeronia terrestris

Class: Amino-acid degradation. Proteins placed by automatic annotation (unreviewed entries).

Sub-pathway: L-glutamate from L-proline
Step 2 of 2: L-glutamate gamma-semialdehyde dehydrogenase (EC 1.2.1.88); proline dehydrogenase (EC 1.5.5.2). Genes: AWB67_04135 (A0A158JRA4)
  L-glutamate 5-semialdehyde + NAD(+) + H2O = L-glutamate + NADH + 2 H(+) [RHEA:30235]
  L-proline + a quinone = (S)-1-pyrroline-5-carboxylate + a quinol + H(+) [RHEA:23784]
